Organism: Rattus norvegicus (translated from human by orthology)

Regulation collected from pathway and interaction resources:
A0A8I6B409 acts on [this gene product] [CellTalkDB, Fantom5, HPRD, iTALK; PMID 32196115, 15494036]
Calm1 (Calmodulin-1) acts on [this gene product] [CellTalkDB, Fantom5, HPRD, iTALK; PMID 32196115, 15494036]
Calm2 acts on [this gene product] [CellTalkDB, Fantom5, HPRD, iTALK; PMID 32196115, 15494036]
Calm2-ps2 acts on [this gene product] [CellTalkDB, Fantom5, HPRD, iTALK; PMID 32196115, 15494036]
Ppm1a acts on [this gene product] [DEPOD, HPRD, Lit-BM-17; PMID 14663150]
Binding partners, no direction known: A6HSQ5 [HPRD, Lit-BM-17; PMID 11891216]

Target: Grm3
Identifier: A0A8I6GM70